Glycerol fermentation in Zymoseptoria tritici IPO323

Class: Polyol metabolism. Proteins placed by automatic annotation (unreviewed entries).

Sub-pathway: glycerone phosphate from glycerol (oxidative route)
Step 2 of 2: glycerone kinase (EC 2.7.1.29); triokinase (EC 2.7.1.28). Genes: MYCGRDRAFT_54399 (F9X1G8), MYCGRDRAFT_76425 (F9XLF4)
  dihydroxyacetone + ATP = dihydroxyacetone phosphate + ADP + H(+) [RHEA:15773]
  D-glyceraldehyde + ATP = D-glyceraldehyde 3-phosphate + ADP + H(+) [RHEA:13941]
